EMBL GEMs Desulfobacterium vacuolatum DSM 3385: Reactions with no subsystem
Organism: Desulfobacterium vacuolatum DSM 3385
23 reactions and 19 genes.

1. Alcohol dehydrogenase (propanol) (ALCD3), EC 1.1.1.202
   Nicotinamide adenine dinucleotide + 1-Propanol <=> H+ + Nicotinamide adenine dinucleotide - reduced + Propanal  (cytosol)
   Genes: WP_084071492.1 or WP_084071497.1

2. Alcohol dehydrogenase (butanol) NADP depnedent (ALCD4y), EC 1.1.1, 1.1.1.-, 1.1.1.1
   Nicotinamide adenine dinucleotide phosphate + Butanol => Butanal + H+ + Nicotinamide adenine dinucleotide phosphate - reduced  (cytosol)
   Genes: WP_084071711.1

3. Arsenate reductase (thioredoxin) (ASR2), EC 1.20.4.4
   Arsenate + Reduced thioredoxin => Arsenite + H2O + Oxidized thioredoxin  (cytosol)
   Genes: WP_084071796.1

4. Cysteine lyase (nadph) (CYSLY3)
   L-Cysteine + H+ + Nicotinamide adenine dinucleotide phosphate - reduced => L-Alanine + Hydrogen sulfide + Nicotinamide adenine dinucleotide phosphate  (cytosol)
   Genes: WP_084071735.1

5. Biomass reaction (Growth)
   0.000215957 10-Formyltetrahydrofolate + 0.497466 L-Alanine + 0.000215957 S-Adenosyl-L-methionine + 0.286451 L-Arginine + 0.233442 L-Asparagine + 0.233442 L-Aspartate + 52.4155 ATP + 0.00504062 Calcium + 0.00504062 Chloride + 0.000557809 Coenzyme A + 9.68419e-05 Co2+ + 0.129292 CTP + 0.000686609 Cu2+ + 0.0886878 L-Cysteine + 0.0253397 DATP + 0.0261638 DCTP + 0.0261638 DGTP + 0.0253397 DTTP + 0.000215957 Flavin adenine dinucleotide oxidized + 0.00650293 Fe2+ + 0.00756142 Fe3+ + 0.254849 L-Glutamine + 0.254849 L-Glutamate + 0.59329 Glycine + 0.208303 GTP + 47.0666 H2O + 0.0917461 L-Histidine + 0.281354 L-Isoleucine + 0.189029 Potassium + 0.436303 L-Leucine + 0.332324 L-Lysine + 0.148832 L-Methionine + 0.00840103 Magnesium + 0.000215957 5,10-Methylenetetrahydrofolate + 0.000669178 Mn2+ + 9.68419e-05 Menaquinol 8 + 0.00177318 Nicotinamide adenine dinucleotide + 0.000432883 Nicotinamide adenine dinucleotide phosphate + 0.179414 L-Phenylalanine + 0.214074 L-Proline + 0.000215957 Pyridoxal 5'-phosphate + 0.000215957 Riboflavin + 0.208977 L-Serine + 0.004201 Sulfate + 0.000215957 5,6,7,8-Tetrahydrofolate + 0.000215957 Thiamine diphosphate + 0.245675 L-Threonine + 0.0550478 L-Tryptophan + 0.133541 L-Tyrosine + 0.0968419 Undecaprenyl-diphospho-N-acetylmuramoyl-(N-acetylglucosamine)-L-ala-D-glu-meso-2,6-diaminopimeloyl-D-ala-D-ala + 0.139553 UTP + 0.409798 L-Valine + 0.000330231 Zinc => 52.2462 ADP + 52.2462 H+ + 52.242 Phosphate + 0.749462 Diphosphate  (cytosol)

6. 3 hydroxyacyl CoA dehydratase  3 hydroxydodecanoyl CoA (ECOAH5_2)
   (S)-3-Hydroxydodecanoyl-CoA <=> H2O + Trans Dodec 2 enoyl CoA  (cytosol)
   Genes: WP_084069969.1 or WP_084070071.1

7. 3 hydroxyacyl CoA dehydrogenase  acetoacetyl CoA (HACD1_2)
   Acetoacetyl-CoA + H+ + Nicotinamide adenine dinucleotide - reduced <=> Nicotinamide adenine dinucleotide + S 3 Hydroxybutyryl CoA  (cytosol)
   Genes: WP_084069811.1 or WP_084070933.1

8. 3 hydroxyacyl CoA dehydratase  3 hydroxybutanoyl CoA (ECOAH1_2)
   S 3 Hydroxybutyryl CoA <=> Crotonoyl-CoA + H2O  (cytosol)
   Genes: WP_084069969.1 or WP_084070071.1

9. 2-hydroxyhepta-2,4-diene-1,7-dioate isomerase (HHDDI_1)
   2-Hydroxyhepta-2-4-dienedioate <=> 2-Oxohept-3-ene-1,7-dioate  (cytosol)

10. IMP cyclohydrolase (ICH), EC 3.5.4.10
   5-Formamido-1-(5-phospho-D-ribosyl)imidazole-4-carboxamide => H2O + IMP  (cytosol)
   Genes: WP_084066333.1

11. Acetohydroxy acid isomeroreductase (KARA1i), EC 1.1.1.86
   (S)-2-Acetolactate + H+ + Nicotinamide adenine dinucleotide phosphate - reduced => (R)-2,3-Dihydroxy-3-methylbutanoate + Nicotinamide adenine dinucleotide phosphate  (cytosol)
   Genes: WP_084067266.1

12. 3-ketoacyl-CoA thiolase (KAT2), EC 2.3.1.9
   3-Oxohexanoyl-CoA + Coenzyme A => Acetyl-CoA + Butanoyl-CoA  (cytosol)
   Genes: WP_084068627.1 or WP_084070073.1

13. Hydroxymethylglutaryl CoA synthase (ir) (HMGCOASi), EC 2.3.3.10
   Acetoacetyl-CoA + Acetyl-CoA + H2O => Coenzyme A + H+ + Hydroxymethylglutaryl CoA  (cytosol)

14. Pyruvate synthase (POR_2)
   Coenzyme A + Pyruvate + Ferredoxin (oxidized form 4:2) <=> Acetyl-CoA + CO2 + H+ + Ferredoxin (reduced form 4:2)  (cytosol)
   Genes: WP_084069446.1 or WP_084071415.1

15. Ferredoxin : nadp reductase (FRNDPR2r_1)
   H+ + Nicotinamide adenine dinucleotide - reduced + 2 Nicotinamide adenine dinucleotide phosphate + Ferredoxin (reduced form 4:2) => Nicotinamide adenine dinucleotide + 2 Nicotinamide adenine dinucleotide phosphate - reduced + Ferredoxin (oxidized form 4:2)  (cytosol)
   Genes: WP_084068737.1

16. Acetaldehyde:ferredoxin oxidoreductase (AOR_CL)
   Acetaldehyde + H2O + Ferredoxin (oxidized form 4:2) => Acetate + 3 H+ + Ferredoxin (reduced form 4:2)  (cytosol)
   Genes: WP_084071064.1

17. Oxygen Independent coproporphyrinogen-III oxidase (CPPPGOAN2_1)
   2 S-Adenosyl-L-methionine + Coproporphyrinogen III + 2 Nicotinamide adenine dinucleotide phosphate - reduced + 2 Ferredoxin (oxidized form 4:2) => 2 CO2 + 2 5'-Deoxyadenosine + 2 H+ + 2 L-Methionine + 2 Nicotinamide adenine dinucleotide phosphate + Protoporphyrinogen IX + 2 Ferredoxin (reduced form 4:2)  (cytosol)
   Genes: WP_084071258.1

18. 3-ketoacyl-CoA thiolase (KAT3), EC 2.3.1.9
   3-Oxooctanoyl-CoA + Coenzyme A => Acetyl-CoA + Hexanoyl-CoA (n-C6:0CoA)  (cytosol)
   Genes: WP_084068627.1 or WP_084070073.1

19. 3-ketoacyl-CoA thiolase (KAT4), EC 2.3.1.9
   3-Oxodecanoyl-CoA + Coenzyme A => Acetyl-CoA + Octanoyl-CoA (n-C8:0CoA)  (cytosol)
   Genes: WP_084068627.1 or WP_084070073.1

20. 3-ketoacyl-CoA thiolase (KAT5), EC 2.3.1.9
   3-Oxododecanoyl-CoA + Coenzyme A => Acetyl-CoA + Decanoyl-CoA (n-C10:0CoA)  (cytosol)
   Genes: WP_084068627.1 or WP_084070073.1

21. 3-ketoacyl-CoA thiolase (KAT6), EC 2.3.1.9
   3-Oxotetradecanoyl-CoA + Coenzyme A => Acetyl-CoA + Dodecanoyl-CoA (n-C12:0CoA)  (cytosol)
   Genes: WP_084068627.1 or WP_084070073.1

22. 3-ketoacyl-CoA thiolase (KAT7), EC 2.3.1.9
   3-Oxohexadecanoyl-CoA + Coenzyme A => Acetyl-CoA + Tetradecanoyl-CoA (n-C14:0CoA)  (cytosol)
   Genes: WP_084068627.1 or WP_084070073.1

23. Methylmalonate semialdehyde dehydrogenase (MMSAD1_1)
   Coenzyme A + Nicotinamide adenine dinucleotide + 2R 2 Methyl 3 oxopropanoate => CO2 + Nicotinamide adenine dinucleotide - reduced + Propanoyl-CoA  (cytosol)
   Genes: WP_084070583.1